Organism: Melanaphis sacchari. Proteins placed by automatic annotation (unreviewed entries).

Member: cytochrome-c oxidase (EC 7.1.1.9). Genes: COI (A0A075DM52)
  4 Fe(II)-[cytochrome c] + O2 + 8 H(+)(in) = 4 Fe(III)-[cytochrome c] + 2 H2O + 4 H(+)(out) [RHEA:11436]

Pathway: oxidative phosphorylation (energy metabolism) in Melanaphis sacchari.
